# Sulfur relay system - Megalodesulfovibrio gigas
KEGG pathway dgg04122
Organism: Megalodesulfovibrio gigas (Prokaryotes > Bacteria > Thermodesulfobacteriota > Megalodesulfovibrio)
Projected from a reference pathway through KEGG orthologs, so not all of it need apply to this organism.
Class: Genetic Information Processing > Folding, sorting and degradation

Interactions and regulation (reference wiring, genes placed by orthology):
Key: -> activation, -| inhibition, => induced expression, =| repressed expression, --- binding, -+- dissociation, ..> indirect effect, -/- lost interaction, ... state change.
DGI_2732 [moaD] --- DGI_2731 [moeB]/DGI_1492 [moeZR]
DGI_2347 [iscS] -> DGI_2731 [moeB]/DGI_1492 [moeZR]

Genes:
DGI_2347: putative cysteine desulfurase [K04487; EC 2.8.1.7]
DGI_2706: putative Thiamine biosynthesis protein [K00566; EC 2.8.1.13]
trmU (DGI_3212): putative tRNA (5-methylaminomethyl-2-thiouridylate)-methyltransferase [K00566; EC 2.8.1.13]
moaA (DGI_0763): putative molybdenum cofactor biosynthesis protein [K03639; EC 4.1.99.22]
DGI_2732: putative thiamine S protein [K03636]
DGI_2731: putative UBA/THIF-type NAD/FAD binding protein [K21029; EC 2.7.7.80]
DGI_1492: putative rhodanese-like domain-containing protein [K21147; EC 2.7.7.80, 2.7.7.-, 2.8.1.11, 2.8.1.-]
DGI_0268: putative molybdenum cofactor biosynthesis protein [K03637; EC 4.6.1.17]
